EMBL GEMs Streptomyces hokutonensis R1 NS 10: Galactose metabolism
Organism: Streptomyces hokutonensis R1 NS 10
4 reactions and 3 genes.
The model file names no subsystems; reactions are grouped by the subsystem or pathway that their identifiers have in BiGG, VMH, KEGG or MetaCyc, so a group may be only a fragment of its pathway.

1. Galactose 1 phosphate uridylyltransferase, EC 2.7.7.64
   Alpha-D-Galactose 1-phosphate + H+ + UTP ⇌ Diphosphate + UDPgalactose  (cytosol)
   Genes: WP_019066619.1

2. Raffinose galactohydrolase, EC 3.2.1.22
   H2O + Raffinose → D-Galactose + Sucrose  (cytosol)
   Genes: WP_019071257.1

3. Beta-glucuronidase (tryptophanyl)
   H2O + Tryptophanyl-beta-D-glucuronide → D-Glucuronate + H+ + L-Tryptophan  (cytosol)
   Genes: WP_019074729.1

4. Glucuronosyltransferase (tryptophanyl)
   L-Tryptophan + UDP-D-glucuronate ⇌ UDP + Tryptophanyl-beta-D-glucuronide  (cytosol)